pentose phosphate pathway (non-oxidative branch)

Organism: Brassica oleracea var. oleracea
Source: Boleracea_oleraceaCyc enzyme list, placed on PMN pathways by enzyme name (computationally predicted pathway/genome database)

Reactions in order:
1. D-ribulose 5-phosphate <=> D-xylulose 5-phosphate (EC 5.1.3.1; RIBULP3EPIM-RXN)
   enzyme: ribulose-phosphate 3-epimerase, encoded by Bo9g028960, Bo9g175690, Bo2g161610, Bo7g098580
2. D-ribulose 5-phosphate <=> D-ribose 5-phosphate (EC 5.3.1.6; RIB5PISOM-RXN)
   enzyme: ribose-5-phosphate isomerase, encoded by Bo2g134050, Bo5g146980, Bo1g151870, Bo5g146920, Bo7g078170, Bo2g070800, Bo7g067590
3. D-ribose 5-phosphate + D-xylulose 5-phosphate <=> D-sedoheptulose 7-phosphate + D-glyceraldehyde 3-phosphate (EC 2.2.1.1; 1TRANSKETO-RXN)
   enzyme: transketolase, encoded by Bo20171s010, Bo6g077310, Bo5g030270, Bo02492s010, Bo8g095470, Bo4g024470, Bo4g038470, Bo8g095480, Bo4g104820, Bo6g077220, Bo24916s010
   follows step 1
4. D-sedoheptulose 7-phosphate + D-glyceraldehyde 3-phosphate <=> β-D-fructofuranose 6-phosphate + D-erythrose 4-phosphate (EC 2.2.1.2; TRANSALDOL-RXN)
   enzyme: transaldolase, encoded by Bo20171s010, Bo5g017140, Bo8g095470, Bo4g024470, Bo4g038470, Bo4g104820, Bo24916s010, Bo3g009150, Bo3g010600, Bo9g166780
5. D-erythrose 4-phosphate + D-xylulose 5-phosphate <=> β-D-fructofuranose 6-phosphate + D-glyceraldehyde 3-phosphate (EC 2.2.1.1; 2TRANSKETO-RXN)
   enzyme: transketolase, encoded by Bo20171s010, Bo6g077310, Bo5g030270, Bo02492s010, Bo8g095470, Bo4g024470, Bo4g038470, Bo8g095480, Bo4g104820, Bo6g077220, Bo24916s010

Genes (26): Bo9g028960, Bo9g175690, Bo2g161610, Bo7g098580, Bo2g134050, Bo5g146980, Bo1g151870, Bo5g146920, Bo7g078170, Bo2g070800, Bo7g067590, Bo20171s010, Bo6g077310, Bo5g030270, Bo02492s010, Bo8g095470, Bo4g024470, Bo4g038470, Bo8g095480, Bo4g104820, Bo6g077220, Bo24916s010, Bo5g017140, Bo3g009150, Bo3g010600, Bo9g166780

Identifier: NONOXIPENT-PWY
Pathway class: Pentose Phosphate Pathways
Part of: pentose phosphate pathway
Linked pathways: D-ribulose 5-phosphate -> pentose phosphate pathway (oxidative branch) I
Evidence in the reference record: experimental

Summary (from the reference record of this pathway):
General Information: The pentose phosphate pathway is an alternative way of oxidizing glucose. This oxidation is coupled with NADPH synthesis. The pathway has two primary reaction sequences: the pentose phosphate pathway (oxidative branch) I and the pentose phosphate pathway (non-oxidative branch). In the former, β-D-glucose 6-phosphate is oxidized to D-ribulose 5-phosphate; this step is the source of reducing equivalents for biosynthesis reactions in the shape of NADPH. The subsequent non-oxidative portion (the branch represented here) represents a series of transaldolase and transketolase reactions, in which D-ribulose 5-phosphate is converted into β-D-fructofuranose 6-phosphate and D-glyceraldehyde 3-phosphate. As a result this pathway is a source of reducing power and is also important for the conversion of hexoses to pentoses. This pathway is usually understood to be cytosolic. However, it was shown in spinach that the complete set of pentose phosphate pathway enzymes could be found in the chloroplasts of leaf cells, whereas only enzymes covering the first two steps of the pathway could be found in the cytosol [PMID 12228497]. Additional information on the pathway and its enzymatic regulation can be found in.
